A KEGG organism pathway
Organism: Harmonia axyridis (harlequin ladybird) (Eukaryotes > Animals > Insects > Coleoptera)
The steps and any description are KEGG's general ones. This genome's genes are matched to them by orthology.
Only part of this genome's gene assignments is listed here.

[Reaction sequence 1]
1. Propanoyl-CoA <=> Propenoyl-CoA. Electron-transferring flavoprotein + Propanoyl-CoA <=> Reduced electron-transferring flavoprotein + Propenoyl-CoA (R04432, EC 1.3.8.1). Catalysed by butyryl-CoA dehydrogenase: 123682986.
2. Propenoyl-CoA <=> 3-Hydroxypropionyl-CoA. 3-Hydroxypropionyl-CoA <=> Propenoyl-CoA + H2O (R03045, EC 4.2.1.17). Catalysed by enoyl-CoA hydratase: Echs1 (123681990); enoyl-CoA hydratase / long-chain 3-hydroxyacyl-CoA dehydrogenase: Mtpalpha (123678896).
3. 3-Hydroxypropionyl-CoA => 3-Hydroxypropanoate. 3-Hydroxypropanoate + CoA <=> 3-Hydroxypropionyl-CoA + H2O (R03158, EC 3.1.2.4). Catalysed by 3-hydroxyisobutyryl-CoA hydrolase: 123671565.
4. 3-Hydroxypropanoate <=> 3-Oxopropanoate. 3-Hydroxypropanoate + NAD+ <=> 3-Oxopropanoate + NADH + H+ (R01608, EC 1.1.1.59). Catalysed by 3-hydroxyisobutyrate/3-hydroxypropionate dehydrogenase: 123671505.
5. 3-Oxopropanoate => Acetyl-CoA. 3-Oxopropanoate + CoA + NAD+ <=> Acetyl-CoA + CO2 + NADH + H+ (R00705, EC 1.2.1.18, 1.2.1.27). Catalysed by malonate-semialdehyde dehydrogenase (acetylating) / methylmalonate-semialdehyde dehydrogenase: 123684035. Alternatively: 3-Oxopropanoate + CoA + NADP+ <=> Acetyl-CoA + CO2 + NADPH + H+ (R00706, EC 1.2.1.18). Catalysed by malonate-semialdehyde dehydrogenase (acetylating) / methylmalonate-semialdehyde dehydrogenase: 123684035.

[Further reactions]
  Propanoyl-CoA => (S)-Methylmalonyl-CoA. ATP + Propanoyl-CoA + HCO3- <=> ADP + Orthophosphate + (S)-Methylmalonyl-CoA (R01859, EC 6.4.1.3). Catalysed by propionyl-CoA carboxylase alpha subunit: 123678078; propionyl-CoA carboxylase beta subunit: 123678174.
  Propanoyl-CoA <=> Propionyladenylate. Propionyladenylate + CoA <=> AMP + Propanoyl-CoA (R00926, EC 6.2.1.1, 6.2.1.17). Catalysed by acetyl-CoA synthetase: AcCoAS (123672849); propionyl-CoA synthetase: 123685698.
  Propionyladenylate <=> Propanoate. ATP + Propanoate <=> Diphosphate + Propionyladenylate (R01354, EC 6.2.1.1, 6.2.1.17). Catalysed by acetyl-CoA synthetase: AcCoAS; propionyl-CoA synthetase: 123685698.
  Thiamin diphosphate + 2-Oxobutanoate => 2-(alpha-Hydroxypropyl)thiamine diphosphate. 2-Oxobutanoate + Thiamin diphosphate <=> 2-(alpha-Hydroxypropyl)thiamine diphosphate + CO2 (R10996, EC 1.2.4.4). Catalysed by 2-oxoisovalerate dehydrogenase E1 component subunit alpha: BckdhA (123676518); 2-oxoisovalerate dehydrogenase E1 component subunit beta: BckdhB (123688736).
  2-(alpha-Hydroxypropyl)thiamine diphosphate + Enzyme N6-(lipoyl)lysine <=> Enzyme N6-(S-propyldihydrolipoyl)lysine + Thiamin diphosphate (R10997, EC 1.2.4.4). Catalysed by 2-oxoisovalerate dehydrogenase E1 component subunit alpha: BckdhA; 2-oxoisovalerate dehydrogenase E1 component subunit beta: BckdhB.
  Enzyme N6-(S-propyldihydrolipoyl)lysine => Enzyme N6-(dihydrolipoyl)lysine + Propanoyl-CoA. Propanoyl-CoA + Enzyme N6-(dihydrolipoyl)lysine <=> CoA + Enzyme N6-(S-propyldihydrolipoyl)lysine (R10998, EC 2.3.1.168). Catalysed by 2-oxoisovalerate dehydrogenase E2 component (dihydrolipoyl transacylase): Dbct (123674457).
  Enzyme N6-(dihydrolipoyl)lysine => Enzyme N6-(lipoyl)lysine. Enzyme N6-(dihydrolipoyl)lysine + NAD+ <=> Enzyme N6-(lipoyl)lysine + NADH + H+ (R07618, EC 1.8.1.4). Catalysed by dihydrolipoyl dehydrogenase: 123680092.
  beta-Alanine <=> 3-Oxopropanoate. beta-Alanine + 2-Oxoglutarate <=> 3-Oxopropanoate + L-Glutamate (R00908, EC 2.6.1.19). Catalysed by 4-aminobutyrate aminotransferase / (S)-3-amino-2-methylpropionate transaminase: 123680017.
  Acetyl-CoA => Malonyl-CoA. ATP + Acetyl-CoA + HCO3- <=> ADP + Orthophosphate + Malonyl-CoA (R00742, EC 6.4.1.2). Catalysed by acetyl-CoA carboxylase / biotin carboxylase 1: 123675718.
  (S)-Methylmalonyl-CoA => Propanoyl-CoA. (S)-Methylmalonyl-CoA <=> Propanoyl-CoA + CO2 (R00923, EC 4.1.1.-). Catalysed by ethylmalonyl-CoA/methylmalonyl-CoA decarboxylase: 123678889.
  (S)-Methylmalonate semialdehyde => Propanoyl-CoA. (S)-Methylmalonate semialdehyde + CoA + NAD+ <=> Propanoyl-CoA + CO2 + NADH + H+ (R00935, EC 1.2.1.27). Catalysed by malonate-semialdehyde dehydrogenase (acetylating) / methylmalonate-semialdehyde dehydrogenase: 123684035.
  Succinate <=> Succinyl-CoA. GTP + Succinate + CoA <=> GDP + Orthophosphate + Succinyl-CoA (R00432, EC 6.2.1.4). Catalysed by succinyl-CoA synthetase alpha subunit: Scsalpha1 (123686313); succinyl-CoA synthetase beta subunit: ScsbetaA (123677385).

This pathway is Propanoate metabolism - Harmonia axyridis (harlequin ladybird).
KEGG pathway haxr00640
Class: Metabolism > Carbohydrate metabolism

[Modules complete in this genome]
  Malonate semialdehyde pathway, propanoyl-CoA => acetyl-CoA (M00013)
